UDP-alpha-D-glucuronate biosynthesis in Spizellomyces punctatus DAOM BR117

Class: Nucleotide-sugar biosynthesis. Proteins placed by automatic annotation (unreviewed entries).

Sub-pathway: UDP-alpha-D-glucuronate from UDP-alpha-D-glucose
Step 1 of 1: UDP-glucose 6-dehydrogenase (EC 1.1.1.22). Genes: SPPG_02255 (A0A0L0HQ73)
  UDP-alpha-D-glucose + 2 NAD(+) + H2O = UDP-alpha-D-glucuronate + 2 NADH + 3 H(+) [RHEA:23596]
